N-acetylneuraminate metabolism in Alaudala cheleensis

Class: Amino-sugar metabolism. Proteins placed by automatic annotation (unreviewed entries).

Member: N-acylneuraminate cytidylyltransferase (EC 2.7.7.43). Genes: Cmas (ALACHE_R02420, A0A7L2C1B0)
  an N-acylneuraminate + CTP = a CMP-N-acyl-beta-neuraminate + diphosphate [RHEA:11344]
